Pathway: Valine, leucine and isoleucine biosynthesis - Thiomicrorhabdus xiamenensis
KEGG pathway txa00290
Organism: Thiomicrorhabdus xiamenensis (Prokaryotes > Bacteria > other Gammaproteobacteria > Thiomicrorhabdus)
Projected from a reference pathway through KEGG orthologs, so not all of it need apply to this organism.
Class: Metabolism > Amino acid metabolism

[Valine/isoleucine biosynthesis, pyruvate => valine / 2-oxobutanoate => isoleucine (module M00019, complete in this genome)]
Step 1: Pyruvate => (S)-2-Acetolactate. (S)-2-Acetolactate + CO2 <=> 2 Pyruvate (R00226, EC 2.2.1.6). Catalysed by acetolactate synthase I/II/III large subunit: HQN79_00140, HQN79_02745, HQN79_03955; acetolactate synthase I/III small subunit: ilvN (HQN79_03960).
Step 2: (S)-2-Acetolactate <=> 3-Hydroxy-3-methyl-2-oxobutanoic acid (R05071, EC 1.1.1.86). Catalysed by ketol-acid reductoisomerase: ilvC (HQN79_03965).
Step 3: 3-Hydroxy-3-methyl-2-oxobutanoic acid <=> (R)-2,3-Dihydroxy-3-methylbutanoate. (R)-2,3-Dihydroxy-3-methylbutanoate + NADP+ <=> 3-Hydroxy-3-methyl-2-oxobutanoic acid + NADPH + H+ (R04440, EC 1.1.1.86). Catalysed by ketol-acid reductoisomerase: ilvC.
- Alternative to steps 2-3: (S)-2-Acetolactate => (R)-2,3-Dihydroxy-3-methylbutanoate. (R)-2,3-Dihydroxy-3-methylbutanoate + NADP+ <=> (S)-2-Acetolactate + NADPH + H+ (R04439, EC 1.1.1.86). Catalysed by ketol-acid reductoisomerase: ilvC.
Step 4: (R)-2,3-Dihydroxy-3-methylbutanoate => 3-Methyl-2-oxobutanoic acid. (R)-2,3-Dihydroxy-3-methylbutanoate <=> 3-Methyl-2-oxobutanoic acid + H2O (R04441, EC 4.2.1.9). Catalysed by dihydroxy-acid dehydratase: ilvD (HQN79_03790).
Step 5: 3-Methyl-2-oxobutanoic acid => L-Valine. L-Valine + 2-Oxoglutarate <=> 3-Methyl-2-oxobutanoic acid + L-Glutamate (R01214, EC 2.6.1.42). Catalysed by branched-chain amino acid aminotransferase: HQN79_03105.
Step 6: New starting compound: 2-Oxobutanoate => (S)-2-Aceto-2-hydroxybutanoate. Pyruvate + 2-Oxobutanoate <=> (S)-2-Aceto-2-hydroxybutanoate + CO2 (R08648, EC 2.2.1.6). Catalysed by acetolactate synthase I/II/III large subunit: HQN79_00140, HQN79_02745, HQN79_03955; acetolactate synthase I/III small subunit: ilvN.
Step 7: (S)-2-Aceto-2-hydroxybutanoate <=> (R)-3-Hydroxy-3-methyl-2-oxopentanoate (R05069, EC 1.1.1.86). Catalysed by ketol-acid reductoisomerase: ilvC.
Step 8: (R)-3-Hydroxy-3-methyl-2-oxopentanoate <=> (R)-2,3-Dihydroxy-3-methylpentanoate. (R)-2,3-Dihydroxy-3-methylpentanoate + NADP+ <=> (R)-3-Hydroxy-3-methyl-2-oxopentanoate + NADPH + H+ (R05068, EC 1.1.1.86). Catalysed by ketol-acid reductoisomerase: ilvC.
Step 9: (R)-2,3-Dihydroxy-3-methylpentanoate => (S)-3-Methyl-2-oxopentanoic acid. (R)-2,3-Dihydroxy-3-methylpentanoate <=> (S)-3-Methyl-2-oxopentanoic acid + H2O (R05070, EC 4.2.1.9). Catalysed by dihydroxy-acid dehydratase: ilvD.
Step 10: (S)-3-Methyl-2-oxopentanoic acid => L-Isoleucine. L-Isoleucine + 2-Oxoglutarate <=> (S)-3-Methyl-2-oxopentanoic acid + L-Glutamate (R02199, EC 2.6.1.42). Catalysed by branched-chain amino acid aminotransferase: HQN79_03105.

[Leucine biosynthesis, 2-oxoisovalerate => 2-oxoisocaproate (module M00432, complete in this genome)]
Step 1: 3-Methyl-2-oxobutanoic acid + Acetyl-CoA => alpha-Isopropylmalate. alpha-Isopropylmalate + CoA <=> Acetyl-CoA + 3-Methyl-2-oxobutanoic acid + H2O (R01213, EC 2.3.3.13). Catalysed by 2-isopropylmalate synthase: HQN79_00170, HQN79_03840.
Step 2: alpha-Isopropylmalate <=> (2R,3S)-3-Isopropylmalate. alpha-Isopropylmalate <=> 2-Isopropylmaleate + H2O (R03968, EC 4.2.1.33). Catalysed by 3-isopropylmalate/(R)-2-methylmalate dehydratase large subunit: leuC (HQN79_04340); 3-isopropylmalate/(R)-2-methylmalate dehydratase small subunit: leuD (HQN79_04345). Then: (2R,3S)-3-Isopropylmalate <=> 2-Isopropylmaleate + H2O (R04001, EC 4.2.1.33). Catalysed by 3-isopropylmalate/(R)-2-methylmalate dehydratase large subunit: leuC; 3-isopropylmalate/(R)-2-methylmalate dehydratase small subunit: leuD.
Step 3: (2R,3S)-3-Isopropylmalate => 4-Methyl-2-oxopentanoate. (2R,3S)-3-Isopropylmalate + NAD+ <=> (2S)-2-Isopropyl-3-oxosuccinate + NADH + H+ (R04426, EC 1.1.1.85). Catalysed by 3-isopropylmalate dehydrogenase: leuB (HQN79_04350). Then: 4-Methyl-2-oxopentanoate + CO2 <=> (2S)-2-Isopropyl-3-oxosuccinate (R01652). Non-enzymatic.

[Isoleucine biosynthesis, pyruvate => 2-oxobutanoate (module M00535, partly present)]
Step 1: Pyruvate => (R)-2-Methylmalate. Reaction R07399. No gene is listed for this step.
Step 2: (R)-2-Methylmalate => 2-Methylmaleate. (R)-2-Methylmalate <=> 2-Methylmaleate + H2O (R03896, EC 4.2.1.35). Catalysed by 3-isopropylmalate/(R)-2-methylmalate dehydratase large subunit: leuC; 3-isopropylmalate/(R)-2-methylmalate dehydratase small subunit: leuD.
Step 3: 2-Methylmaleate => D-erythro-3-Methylmalate. 2-Methylmaleate + H2O <=> D-erythro-3-Methylmalate (R03898, EC 4.2.1.35). Catalysed by 3-isopropylmalate/(R)-2-methylmalate dehydratase large subunit: leuC; 3-isopropylmalate/(R)-2-methylmalate dehydratase small subunit: leuD.
Step 4: D-erythro-3-Methylmalate => 2-Oxobutanoate. 2-Oxobutanoate + CO2 + NADH + H+ <=> D-erythro-3-Methylmalate + NAD+ (R00994, EC 1.1.1.85). Catalysed by 3-isopropylmalate dehydrogenase: leuB.

[Further reactions]
- L-Threonine => 2-Oxobutanoate. L-Threonine <=> 2-Oxobutanoate + Ammonia (R00996, EC 4.3.1.19). Catalysed by threonine dehydratase: ilvA (HQN79_07745).
- L-Leucine <=> 4-Methyl-2-oxopentanoate. L-Leucine + 2-Oxoglutarate <=> 4-Methyl-2-oxopentanoate + L-Glutamate (R01090, EC 2.6.1.42). Catalysed by branched-chain amino acid aminotransferase: HQN79_03105.

[Modules complete in this genome]
- Valine/isoleucine biosynthesis, pyruvate => valine / 2-oxobutanoate => isoleucine (M00019)
- Isoleucine biosynthesis, threonine => 2-oxobutanoate => isoleucine (M00570)
- Leucine biosynthesis, 2-oxoisovalerate => 2-oxoisocaproate (M00432)
